MapMan bin: Chromatin organisation > DNA methylation > RNA-directed DNA methylation (RdDM) pathway > non-canonical RdDM pathway > siRNA-binding factor (AGO2)
Species: Miscanthus sinensis
Database: MapMan bin assignment (PLAZA 5.0)
Identifier: 12.5.1.15.2
Parent bin: Chromatin organisation > DNA methylation > RNA-directed DNA methylation (RdDM) pathway > non-canonical RdDM pathway

Genes assigned to this bin (2):
- Misin11G211100
- Misin12G205400
